NAD Metabolism in Sulfitobacter pseudonitzschiae SMR1
Subsystem of EMBL GEMs Sulfitobacter pseudonitzschiae SMR1, a genome-scale metabolic model of Sulfitobacter pseudonitzschiae SMR1. It holds 5 reactions and 4 genes.
The model file names no subsystems; reactions are grouped by the subsystem or pathway that their identifiers have in BiGG, VMH, KEGG or MetaCyc, so a group may be only a fragment of its pathway.

- ATP + Deamino-NAD+ + L-Glutamine + H2O => AMP + L-Glutamate + H+ + Nicotinamide adenine dinucleotide + Diphosphate in the cytosol. Nicotinate-mononucleotide adenylyltransferase (EC 6.3.5.1), encoded by WP_089419051.1.
- H2O + NMN => Phosphate + N Ribosylnicotinamide C11H15N2O5 in the cytosol. Nicotinamide ribonucleotide phosphohydrolase (EC 3.1.3.5), encoded by WP_089419318.1 or WP_089420515.1.
- Phosphate + N Ribosylnicotinamide C11H15N2O5 <=> H+ + Nicotinamide + Alpha-D-Ribose 1-phosphate in the cytosol. Purine nucleoside phosphorylase (EC 2.4.2.1), encoded by WP_089419334.1.
- ATP + Nicotinate D-ribonucleoside => ADP + H+ + Nicotinate D-ribonucleotide in the cytosol. Nicotinate D-ribonucleotide synthase (ATP) (EC 2.7.1.173), encoded by WP_089419318.1.
- H2O + Nicotinate D-ribonucleotide => Phosphate + Nicotinate D-ribonucleoside in the cytosol. 5'-nucleotidase (EC 3.1.3.5), encoded by WP_089420515.1.

Genes: WP_089419051.1, WP_089419318.1, WP_089420515.1, WP_089419334.1